A KEGG organism pathway
Organism: Enhydra lutris kenyoni (northern sea otter) (Eukaryotes > Animals > Mammals > Carnivora)
Derived from the reference map by orthology, which does not show that the pathway is active here.

Interactions and regulation (reference wiring, genes placed by orthology):
  Key: -> activation, -| inhibition, => induced expression, =| repressed expression, --- binding, -+- dissociation, ..> indirect effect, -/- lost interaction, ... state change.
  PTPRC -> 111142990 [LCK]; 111158275 [FYN] (dephosphorylation)
  111158275 [FYN] -> 111142990 [LCK]; 111155922 [ZAP70] (phosphorylation)
  111142990 [LCK] -> 111155922 [ZAP70] (phosphorylation)
  111155922 [ZAP70] --- 111150748 [CD3Z]; DLG1
  111155922 [ZAP70] -> 111152183 [P38] group (111152183 [P38], 111152267 [P38], 111157625 [P38], 111157628 [P38]); LAT; 111140829 [LCP2] (phosphorylation)
  111150748 [CD3Z] --- 111158275 [FYN] (phosphorylation)
  DLG1 --- 111152183 [P38] group
  111152183 [P38] group -> NFATC2/NFATC1/NFATC3 (indirect effect)
  NFATC2/NFATC1/NFATC3 => IL2; 111141099 [IL4]; 111141209 [IL5]; 111151100 [IL10]; 111142126 [IFNG]; 111141239 [CSF2]; 111152248 [TNF]; 111160230 [CDK4]
  LAT --- GRAP2
  GRAP2 --- 111140829 [LCP2]
  CD8A/CD8B/111159821 [CD4] --- 111142990 [LCK]
  111153962 [CD3E] --- 111158275 [FYN] (phosphorylation)
  111149136 [CBLB] -| 111142990 [LCK]; 111158275 [FYN] (ubiquitination)
  111149136 [CBLB] -| 111155922 [ZAP70] (ubiquitination)
  NCK1/111155877 [NCK2] --- 111140829 [LCP2]
  NCK1/111155877 [NCK2] -> 111154419 [PAK1] group (111154419 [PAK1], 111154988 [PAK2], 111160957 [PAK3], 111161532 [PAK4], 111141714 [PAK5], 111138801 [PAK6]) (phosphorylation)
  111160411 [GRB2] --- LAT
  111160411 [GRB2] -> 111158354 [SOS]/111160889 [SOS]
  111158354 [SOS]/111160889 [SOS] -> 111140724 [RASGRP1]
  111140724 [RASGRP1] -> 111140316 [HRAS]/111159984 [KRAS]/111143238 [NRAS]
  111140316 [HRAS]/111159984 [KRAS]/111143238 [NRAS] ..> FOS/JUN
  111140316 [HRAS]/111159984 [KRAS]/111143238 [NRAS] -> 111144322 [RAF1]
  111144322 [RAF1] -> 111153158 [MAP2K1]/111161815 [MAP2K2] (phosphorylation)
  111153158 [MAP2K1]/111161815 [MAP2K2] -> 111142759 [ERK]/111162236 [ERK] (phosphorylation)
  111142759 [ERK]/111162236 [ERK] -> FOS/JUN (phosphorylation)
  FOS/JUN => IL2; 111141099 [IL4]; 111141209 [IL5]; 111151100 [IL10]; 111142126 [IFNG]; 111141239 [CSF2]; 111152248 [TNF]; 111160230 [CDK4]
  ITK/111149008 [TEC] --- 111140829 [LCP2]
  ITK/111149008 [TEC] -> 111142837 [VAV]/111146429 [VAV]/111161665 [VAV]; 111141423 [PLCG1] (phosphorylation)
  111142837 [VAV]/111146429 [VAV]/111161665 [VAV] --- 111140829 [LCP2]
  111142837 [VAV]/111146429 [VAV]/111161665 [VAV] -> 111154823 [CDC42]/111144026 [RHOA]
  111141423 [PLCG1] --- 111140829 [LCP2]; LAT
  111141423 [PLCG1] is linked to 111158618 [PRKCQ] and 111140724 [RASGRP1] via Diacylglycerol
  111141423 [PLCG1] -> D-myo-Inositol 1,4,5-trisphosphate
  111158618 [PRKCQ] -> 111158801 [MAP3K7]
  111158618 [PRKCQ] -> 111145457 [CARD11] (phosphorylation)
  111158801 [MAP3K7] -> 111144397 [IKBKB] (phosphorylation)
  111144397 [IKBKB] -> 111161594 [NFKBIB]/111140276 [NFKBIA]/111147725 [NFKBIE] (phosphorylation)
  111161594 [NFKBIB]/111140276 [NFKBIA]/111147725 [NFKBIE] -+- 111153611 [NFKB1]/111149956 [RELA]
  111153611 [NFKB1]/111149956 [RELA] => IL2; 111141099 [IL4]; 111141209 [IL5]; 111151100 [IL10]; 111142126 [IFNG]; 111141239 [CSF2]; 111152248 [TNF]; 111160230 [CDK4]
  Calcium cation -> PPP3CA group (PPP3CA, 111144797 [PPP3C], 111154144 [PPP3C], 111146053 [PPP3R], 111148007 [PPP3R])
  PPP3CA group -> NFATC2/NFATC1/NFATC3 (dephosphorylation)
  PTPN6/PTPN11/111154862 [PTPN11] --- 111143133 [PDCD1]; 111143531 [CTLA4]
  PTPN6/PTPN11/111154862 [PTPN11] -| 111155922 [ZAP70]; 111150748 [CD3Z]; 111147545 [PIK3CA_B_D] group (111147545 [PIK3CA_B_D], 111154641 [PIK3CA_B_D], 111155003 [PIK3CA_B_D], 111143470 [PIK3R1_2_3], 111143790 [PIK3R1_2_3], 111155224 [PIK3R1_2_3]) (dephosphorylation)
  111143133 [PDCD1] -> PPP2R3A group (PPP2R3A, 111141024 [PPP2C], 111144543 [PPP2C], 111153735 [PPP2R1], 111160772 [PPP2R1], 111144887 [PPP2R2], 111149174 [PPP2R2], 111154409 [PPP2R2], 111156936 [PPP2R2], 111157091 [PPP2R3], 111159912 [PPP2R3], 111147753 [PPP2R5], 111148624 [PPP2R5], 111149986 [PPP2R5], 111150668 [PPP2R5], 111160383 [PPP2R5])
  PPP2R3A group -| 111148765 [AKT]/111150885 [AKT]/111161374 [AKT] (dephosphorylation)
  111148765 [AKT]/111150885 [AKT]/111161374 [AKT] -| 111149921 [GSK3B] (phosphorylation)
  111148765 [AKT]/111150885 [AKT]/111161374 [AKT] -> 111158620 [MAP3K8] (phosphorylation)
  111158620 [MAP3K8] -> 111158123 [MAP3K14] (phosphorylation)
  111158123 [MAP3K14] -> the complex of 111144397 [IKBKB] + IKBKG + CHUK (phosphorylation)
  111149921 [GSK3B] -| NFATC2/NFATC1/NFATC3 (phosphorylation)
  111147545 [PIK3CA_B_D] group is linked to 111148765 [AKT]/111150885 [AKT]/111161374 [AKT] via Phosphatidylinositol-3,4,5-trisphosphate
  111147545 [PIK3CA_B_D] group is linked to 111156293 [PDPK1] (relation type not given)
  111156293 [PDPK1] -> 111148765 [AKT]/111150885 [AKT]/111161374 [AKT] (phosphorylation)
  BCL10 --- 111158801 [MAP3K7]
  the complex of 111154234 [MALT1] + BCL10 + 111145457 [CARD11] -> IKBKG (ubiquitination)
  111161723 [MAP2K7] -> 111158801 [MAP3K7]; 111144860 [JNK]/111154016 [JNK]/111158897 [JNK] (phosphorylation)
  111144860 [JNK]/111154016 [JNK]/111158897 [JNK] -> FOS/JUN (phosphorylation)
  ICOS -> 111139351 [TNFSF5]; 111147545 [PIK3CA_B_D] group
  111144043 [CD28] -> 111160411 [GRB2]; 111147545 [PIK3CA_B_D] group

Genes:
  111147545: phosphatidylinositol 4,5-bisphosphate 3-kinase catalytic subunit alpha isoform [K00922; EC 2.7.1.153]
  111154641: phosphatidylinositol 4,5-bisphosphate 3-kinase catalytic subunit delta isoform isoform X1 [K00922; EC 2.7.1.153]
  111155003: LOW QUALITY PROTEIN: phosphatidylinositol 4,5-bisphosphate 3-kinase catalytic subunit beta isoform [K00922; EC 2.7.1.153]
  111141423: 1-phosphatidylinositol 4,5-bisphosphate phosphodiesterase gamma-1 isoform X1 [K01116; EC 3.1.4.11]
  111160230: cyclin-dependent kinase 4 [K02089; EC 2.7.11.22]
  111153611: nuclear factor NF-kappa-B p105 subunit [K02580]
  111161594: NF-kappa-B inhibitor beta [K02581]
  111143470: phosphoinositide-3-kinase regulatory subunit alpha/beta/delta [K02649]
  111143790: phosphoinositide-3-kinase regulatory subunit alpha/beta/delta [K02649]
  111155224: phosphoinositide-3-kinase regulatory subunit alpha/beta/delta [K02649]
  111140316: GTPase HRas isoform X1 [K02833]
  111149921: glycogen synthase kinase-3 beta isoform X1 [K03083; EC 2.7.11.26]
  111158354: son of sevenless [K03099]
  111160889: son of sevenless [K03099]
  111152248: tumor necrosis factor isoform X1 [K03156]
  111139351: CD40 ligand [K03161]
  111153735: serine/threonine-protein phosphatase 2A 65 kDa regulatory subunit A beta isoform isoform X1 [K03456]
  111160772: serine/threonine-protein phosphatase 2A 65 kDa regulatory subunit A alpha isoform isoform X1 [K03456]
  111144797: serine/threonine-protein phosphatase 2B catalytic subunit beta isoform isoform X1 [K04348; EC 3.1.3.16]
  111154144: serine/threonine-protein phosphatase 2B catalytic subunit gamma isoform isoform X1 [K04348; EC 3.1.3.16]
  PPP3CA (111154566): serine/threonine-protein phosphatase 2B catalytic subunit alpha isoform isoform X1 [K04348; EC 3.1.3.16]
  111140724: RAS guanyl-releasing protein 1 [K04350]
  111144887: serine/threonine-protein phosphatase 2A 55 kDa regulatory subunit B delta isoform [K04354]
  111149174: protein phosphatase 2, regulatory subunit B, gamma [K04354]
  111154409: serine/threonine-protein phosphatase 2A 55 kDa regulatory subunit B alpha isoform isoform X1 [K04354]
  111156936: serine/threonine-protein phosphatase 2A 55 kDa regulatory subunit B beta isoform isoform X1 [K04354]
  111160411: growth factor receptor-bound protein 2 [K04364]
  111144322: RAF proto-oncogene serine/threonine-protein kinase isoform X1 [K04366; EC 2.7.11.1]
  111153158: dual specificity mitogen-activated protein kinase kinase 1 [K04368; EC 2.7.12.2]
  111161815: dual specificity mitogen-activated protein kinase kinase 2 [K04369; EC 2.7.12.2]
  111142759: mitogen-activated protein kinase 1 [K04371; EC 2.7.11.24]
  111162236: LOW QUALITY PROTEIN: mitogen-activated protein kinase 3 [K04371; EC 2.7.11.24]
  FOS (111148602): proto-oncogene protein c-fos [K04379]
  111141024: serine/threonine-protein phosphatase 2A catalytic subunit alpha isoform [K04382; EC 3.1.3.16]
  111144543: serine/threonine-protein phosphatase 2A catalytic subunit beta isoform [K04382; EC 3.1.3.16]
  111154823: cell division control protein 42 homolog isoform X1 [K04393]
  111154419: serine/threonine-protein kinase PAK 1 [K04409; EC 2.7.11.1]
  111154988: serine/threonine-protein kinase PAK 2 [K04410; EC 2.7.11.1]
  111158620: mitogen-activated protein kinase kinase kinase 8 [K04415; EC 2.7.11.25]
  111158801: mitogen-activated protein kinase kinase kinase 7 isoform X1 [K04427; EC 2.7.11.25]
  111161723: dual specificity mitogen-activated protein kinase kinase 7 isoform X1 [K04431; EC 2.7.12.2]
  111144860: mitogen-activated protein kinase 8 [K04440; EC 2.7.11.24]
  111154016: mitogen-activated protein kinase 10 isoform X1 [K04440; EC 2.7.11.24]
  111158897: mitogen-activated protein kinase 9 isoform X1 [K04440; EC 2.7.11.24]
  111152183: mitogen-activated protein kinase 14 isoform X1 [K04441; EC 2.7.11.24]
  111152267: mitogen-activated protein kinase 13 [K04441; EC 2.7.11.24]
  111157625: mitogen-activated protein kinase 11 isoform X1 [K04441; EC 2.7.11.24]
  111157628: mitogen-activated protein kinase 12 isoform X1 [K04441; EC 2.7.11.24]
  NFATC1 (111154209): nuclear factor of activated T-cells, cytoplasmic 1 [K04446]
  JUN (111143174): transcription factor AP-1 [K04448]
  111148765: RAC-alpha serine/threonine-protein kinase isoform X1 [K04456; EC 2.7.11.1]
  111150885: RAC-gamma serine/threonine-protein kinase isoform X1 [K04456; EC 2.7.11.1]
  111161374: RAC-beta serine/threonine-protein kinase [K04456; EC 2.7.11.1]
  111158123: mitogen-activated protein kinase kinase kinase 14 [K04466; EC 2.7.11.25]
  CHUK (111144921): inhibitor of nuclear factor kappa-B kinase subunit alpha isoform X1 [K04467; EC 2.7.11.10]
  111144026: transforming protein RhoA isoform X1 [K04513]
  111142126: interferon gamma [K04687]
  111140276: NF-kappa-B inhibitor alpha [K04734]
  111149956: transcription factor p65 [K04735]
  111141239: granulocyte-macrophage colony-stimulating factor [K05427]
  111141209: interleukin-5 [K05428]
  IL2 (111154869): interleukin-2 [K05429]
  111141099: interleukin-4 [K05430]
  111151100: interleukin-10 [K05443]
  PTPN6 (111159680): tyrosine-protein phosphatase non-receptor type 6 [K05697; EC 3.1.3.48]
  111158275: tyrosine-protein kinase Fyn isoform X1 [K05703; EC 2.7.10.2]
  111142837: guanine nucleotide exchange factor VAV [K05730]
  111146429: guanine nucleotide exchange factor VAV [K05730]
  111161665: guanine nucleotide exchange factor VAV [K05730]
  111160957: serine/threonine-protein kinase PAK 3 [K05733; EC 2.7.11.1]
  111161532: serine/threonine-protein kinase PAK 4 isoform X1 [K05734; EC 2.7.11.1]
  111138801: LOW QUALITY PROTEIN: serine/threonine-protein kinase PAK 6 [K05735; EC 2.7.11.1]
  111141714: serine/threonine-protein kinase PAK 5 [K05736; EC 2.7.11.1]
  111142990: tyrosine-protein kinase Lck [K05856; EC 2.7.10.2]
  111147725: NF-kappa-B inhibitor epsilon [K05872]
  111146053: serine/threonine-protein phosphatase 2B regulatory subunit [K06268]
  111148007: serine/threonine-protein phosphatase 2B regulatory subunit [K06268]
  111156293: 3-phosphoinositide-dependent protein kinase 1 isoform X1 [K06276; EC 2.7.11.1]
  111153823: T-cell surface glycoprotein CD3 delta chain [K06450]
  111153962: T-cell surface glycoprotein CD3 epsilon chain [K06451]
  111153842: T-cell surface glycoprotein CD3 gamma chain [K06452]
  111150748: T-cell surface glycoprotein CD3 zeta chain isoform X1 [K06453]
  111159821: T-cell surface glycoprotein CD4 [K06454]
  CD8A (111148035): T-cell surface glycoprotein CD8 alpha chain [K06458]
  CD8B (111148090): T-cell surface glycoprotein CD8 beta chain [K06459]
  111144043: T-cell-specific surface glycoprotein CD28 [K06470]
  PTPRC (111150935): receptor-type tyrosine-protein phosphatase C isoform X1 [K06478; EC 3.1.3.48]
  111143531: cytotoxic T-lymphocyte-associated protein 4 [K06538]
  ICOS (111143804): inducible T-cell costimulator [K06713]
  111143133: programmed cell death protein 1 [K06744]
  111144397: inhibitor of nuclear factor kappa-B kinase subunit beta isoform X1 [K07209; EC 2.7.11.10]
  IKBKG (111139191): NF-kappa-B essential modulator [K07210]
  111154862: LOW QUALITY PROTEIN: tyrosine-protein phosphatase non-receptor type 11-like [K07293; EC 3.1.3.48]
  PTPN11 (111156454): tyrosine-protein phosphatase non-receptor type 11 [K07293; EC 3.1.3.48]
  111155922: tyrosine-protein kinase ZAP-70 [K07360; EC 2.7.10.2]
  111140829: lymphocyte cytosolic protein 2 [K07361]
  LAT (111162219): linker for activation of T cells family member 1 [K07362]
  ITK (111140995): tyrosine-protein kinase ITK/TSK [K07363; EC 2.7.10.2]
  111149008: tyrosine-protein kinase Tec isoform X1 [K07364; EC 2.7.10.2]
  NCK1 (111155007): NCK adaptor protein 1 [K07365]
  GRAP2 (111157579): GRB2-related adaptor protein 2 [K07366]
  111145457: caspase recruitment domain-containing protein 11 [K07367]
  BCL10 (111143363): B-cell CLL/lymphoma 10 [K07368]
  111154234: mucosa-associated lymphoid tissue lymphoma translocation protein 1 [K07369; EC 3.4.22.-]
  111159984: GTPase KRas isoform X1 [K07827]
  111143238: GTPase NRas [K07828]
  PPP2R3A (111155025): serine/threonine-protein phosphatase 2A regulatory subunit B'' subunit alpha isoform X1 [K11583]
  111157091: serine/threonine-protein phosphatase 2A regulatory subunit B'' subunit beta [K11583]
  111159912: serine/threonine-protein phosphatase 2A regulatory subunit B'' subunit gamma isoform X1 [K11583]
  111147753: serine/threonine-protein phosphatase 2A 56 kDa regulatory subunit delta isoform isoform X1 [K11584]
  111148624: serine/threonine-protein phosphatase 2A 56 kDa regulatory subunit gamma isoform isoform X1 [K11584]
  111149986: serine/threonine-protein phosphatase 2A 56 kDa regulatory subunit beta isoform isoform X1 [K11584]
  111150668: serine/threonine-protein phosphatase 2A 56 kDa regulatory subunit alpha isoform [K11584]
  111160383: serine/threonine-protein phosphatase 2A 56 kDa regulatory subunit epsilon isoform isoform X1 [K11584]
  DLG1 (111155042): disks large homolog 1 isoform X1 [K12076]
  NFATC2 (111141582): nuclear factor of activated T-cells, cytoplasmic 2 [K17332]
  NFATC3 (111152752): nuclear factor of activated T-cells, cytoplasmic 3 [K17333]
  111158618: protein kinase C theta type [K18052; EC 2.7.11.13]
  111155877: NCK adaptor protein 2 [K19862]
  111149136: E3 ubiquitin-protein ligase CBL-B isoform X1 [K22517; EC 2.3.2.27]

Name of this pathway: T cell receptor signaling pathway - Enhydra lutris kenyoni (northern sea otter)
KEGG pathway elk04660
Class: Organismal Systems > Immune system
